Phenylalanine, tyrosine and tryptophan biosynthesis - Noviherbaspirillum sp. UKPF54
KEGG pathway nok00400
Organism: Noviherbaspirillum sp. UKPF54 (Prokaryotes > Bacteria > Betaproteobacteria > Noviherbaspirillum)
Derived from the reference map by orthology, which does not show that the pathway is active here.
Class: Metabolism > Amino acid metabolism

Tryptophan biosynthesis, chorismate => tryptophan (module M00023, complete in this genome):
Step 1: Chorismate => Anthranilate. Chorismate + Ammonia <=> Anthranilate + Pyruvate + H2O (R00985, EC 4.1.3.27). Catalysed by anthranilate synthase component I: FAY22_21250; anthranilate synthase component II: FAY22_21245. Alternatively: Chorismate + L-Glutamine <=> Anthranilate + Pyruvate + L-Glutamate (R00986, EC 4.1.3.27). Catalysed by anthranilate synthase component I: FAY22_21250; anthranilate synthase component II: FAY22_21245.
Step 2: Anthranilate <=> N-(5-Phospho-D-ribosyl)anthranilate. N-(5-Phospho-D-ribosyl)anthranilate + Diphosphate <=> Anthranilate + 5-Phospho-alpha-D-ribose 1-diphosphate (R01073, EC 2.4.2.18). Catalysed by anthranilate phosphoribosyltransferase: trpD (FAY22_21240).
Step 3: N-(5-Phospho-D-ribosyl)anthranilate <=> 1-(2-Carboxyphenylamino)-1-deoxy-D-ribulose 5-phosphate (R03509, EC 5.3.1.24). Catalysed by phosphoribosylanthranilate isomerase: FAY22_10265.
Step 4: 1-(2-Carboxyphenylamino)-1-deoxy-D-ribulose 5-phosphate <=> Indoleglycerol phosphate. 1-(2-Carboxyphenylamino)-1-deoxy-D-ribulose 5-phosphate <=> Indoleglycerol phosphate + CO2 + H2O (R03508, EC 4.1.1.48). Catalysed by indole-3-glycerol phosphate synthase: trpC (FAY22_21235).
Step 5: Indoleglycerol phosphate <=> L-Tryptophan. L-Serine + Indoleglycerol phosphate <=> L-Tryptophan + D-Glyceraldehyde 3-phosphate + H2O (R02722, EC 4.2.1.20). Catalysed by tryptophan synthase alpha chain: FAY22_10255; tryptophan synthase beta chain: trpB (FAY22_10260); tryptophan synthase beta chain: FAY22_19270.

Phenylalanine biosynthesis, chorismate => phenylpyruvate => phenylalanine (module M00024, complete in this genome):
Step 1: Chorismate <=> Prephenate (R01715, EC 5.4.99.5). Catalysed by chorismate mutase / prephenate dehydratase: pheA (FAY22_12690).
Step 2: Prephenate => Phenylpyruvate. Prephenate <=> Phenylpyruvate + H2O + CO2 (R01373, EC 4.2.1.51). Catalysed by chorismate mutase / prephenate dehydratase: pheA.
Step 3: Phenylpyruvate <=> L-Phenylalanine. L-Phenylalanine + 2-Oxoglutarate <=> Phenylpyruvate + L-Glutamate (R00694, EC 2.6.1.57, 2.6.1.9). Catalysed by histidinol-phosphate aminotransferase: FAY22_21035, FAY22_12685; aromatic-amino-acid transaminase: FAY22_04925.

Tyrosine biosynthesis, chorismate => HPP => tyrosine (module M00025, complete in this genome):
Step 1: Chorismate <=> Prephenate. Reaction R01715 (pheA), as in step 1 of module M00024.
Step 2: Prephenate <=> 3-(4-Hydroxyphenyl)pyruvate. Prephenate + NAD+ <=> 3-(4-Hydroxyphenyl)pyruvate + CO2 + NADH + H+ (R01728, EC 1.3.1.12). Catalysed by prephenate dehydrogenase: FAY22_12680.
Step 3: 3-(4-Hydroxyphenyl)pyruvate <=> L-Tyrosine. L-Tyrosine + 2-Oxoglutarate <=> 3-(4-Hydroxyphenyl)pyruvate + L-Glutamate (R00734, EC 2.6.1.57, 2.6.1.9). Catalysed by histidinol-phosphate aminotransferase: FAY22_21035, FAY22_12685; aromatic-amino-acid transaminase: FAY22_04925.

Shikimate pathway, phosphoenolpyruvate + erythrose-4P => chorismate (module M00022, partly present):
Step 1: Phosphoenolpyruvate + D-Erythrose 4-phosphate => 2-Dehydro-3-deoxy-D-arabino-heptonate 7-phosphate. Phosphoenolpyruvate + D-Erythrose 4-phosphate + H2O <=> 2-Dehydro-3-deoxy-D-arabino-heptonate 7-phosphate + Orthophosphate (R01826, EC 2.5.1.54). Catalysed by 3-deoxy-7-phosphoheptulonate synthase: aroG (FAY22_11290), FAY22_17045.
Step 2: 2-Dehydro-3-deoxy-D-arabino-heptonate 7-phosphate => 3-Dehydroquinate. Reaction R03083. No gene is listed for this step.
Step 3: 3-Dehydroquinate <=> 3-Dehydroshikimate. 3-Dehydroquinate <=> 3-Dehydroshikimate + H2O (R03084, EC 4.2.1.10). Catalysed by 3-dehydroquinate dehydratase II: aroQ (FAY22_13560).
Step 4: 3-Dehydroshikimate <=> Shikimate. Shikimate + NADP+ <=> 3-Dehydroshikimate + NADPH + H+ (R02413, EC 1.1.1.25). Catalysed by shikimate dehydrogenase: aroE (FAY22_13520).
Step 5: Shikimate => Shikimate 3-phosphate. Reaction R02412. No gene is listed for this step.
Step 6: Shikimate 3-phosphate <=> 5-O-(1-Carboxyvinyl)-3-phosphoshikimate. Phosphoenolpyruvate + Shikimate 3-phosphate <=> Orthophosphate + 5-O-(1-Carboxyvinyl)-3-phosphoshikimate (R03460, EC 2.5.1.19). Catalysed by 3-phosphoshikimate 1-carboxyvinyltransferase: aroA (FAY22_12675).
Step 7: 5-O-(1-Carboxyvinyl)-3-phosphoshikimate => Chorismate. 5-O-(1-Carboxyvinyl)-3-phosphoshikimate <=> Chorismate + Orthophosphate (R01714, EC 4.2.3.5). Catalysed by chorismate synthase: aroC (FAY22_10315).

Further reactions:
  Prephenate => L-Arogenate. Oxaloacetate + L-Arogenate <=> L-Aspartate + Prephenate (R01731, EC 2.6.1.57). Catalysed by aromatic-amino-acid transaminase: FAY22_04925.
  L-Arogenate => L-Phenylalanine. L-Arogenate <=> L-Phenylalanine + H2O + CO2 (R00691, EC 4.2.1.51). Catalysed by chorismate mutase / prephenate dehydratase: pheA.
  Indoleglycerol phosphate <=> Indole. Indoleglycerol phosphate <=> Indole + D-Glyceraldehyde 3-phosphate (R02340, EC 4.2.1.20). Catalysed by tryptophan synthase alpha chain: FAY22_10255; tryptophan synthase beta chain: trpB; tryptophan synthase beta chain: FAY22_19270.
  Indole => L-Tryptophan. L-Serine + Indole <=> L-Tryptophan + H2O (R00674, EC 4.2.1.20). Catalysed by tryptophan synthase alpha chain: FAY22_10255; tryptophan synthase beta chain: trpB; tryptophan synthase beta chain: FAY22_19270.
  L-Phenylalanine => L-Tyrosine. Tetrahydrobiopterin + L-Phenylalanine + Oxygen <=> Dihydrobiopterin + L-Tyrosine + H2O (R01795, EC 1.14.16.1). Catalysed by phenylalanine-4-hydroxylase: FAY22_14800.

Modules complete in this genome:
  Tryptophan biosynthesis, chorismate => tryptophan (M00023)
  Phenylalanine biosynthesis, chorismate => phenylpyruvate => phenylalanine (M00024)
  Tyrosine biosynthesis, chorismate => HPP => tyrosine (M00025)
